PNPLA6
Organism: Homo sapiens
Evidence: text mining, prediction, high-throughput screens or automatic expansion of pathway diagrams; not curated as such by hand
Identifier: Q8IY17
Protein name: Patatin-like phospholipase domain-containing protein 6

Text-mined or predicted regulation:
- NFAT5 (Nuclear factor of activated T-cells 5) induces transcription of PNPLA6 [GEREDB; PMID 17015841]
- Transcription factors without a cited paper, each regulates transcription of PNPLA6: CEBPA, CTCF, E2F1, SPI1, TFAP2C [PAZAR, DoRothEA confidence D]; DEAF1, E2F5, HINFP, KLF1, KLF13, KMT2B, MBD2, SP1, SP4, SREBF1, THAP1, USF1, ZEB1, ZNF197, ZNF83 [ReMap, DoRothEA confidence D]; EGR1, ETS1 [PAZAR, ReMap, DoRothEA confidence B]; MBD1 [ARACNe-GTEx, ReMap, DoRothEA confidence C]; SIX5 [ENCODE-proximal, ReMap, DoRothEA confidence D]; THAP11, ZNF143 [HOCOMOCO, ReMap, DoRothEA confidence C]; YY1 [ENCODE-proximal]; ZBTB7A [ARACNe-GTEx, HOCOMOCO, ReMap, DoRothEA confidence B]